UMP biosynthesis via salvage pathway in Schinkia azotoformans LMG 9581

Class: Pyrimidine metabolism. Proteins placed by automatic annotation (unreviewed entries).

Sub-pathway: UMP from uracil
Step 1 of 1: uracil phosphoribosyltransferase (EC 2.4.2.9). Genes: upp (BAZO_19293, K6CRP9)
  UMP + diphosphate = 5-phospho-alpha-D-ribose 1-diphosphate + uracil [RHEA:13017]

Sub-pathway: UMP from uridine
Step 1 of 1: uridine/cytidine kinase (EC 2.7.1.48). Genes: udk (BAZO_03225, K6E5U7)
  uridine + ATP = UMP + ADP + H(+) [RHEA:16825]
  cytidine + ATP = CMP + ADP + H(+) [RHEA:24674]
